Organism: Octodon degus. Proteins placed by automatic annotation (unreviewed entries).

Member: molybdopterin synthase (EC 2.8.1.12). Genes: Mocs2 (A0A6P3EIE0)
  2 [molybdopterin-synthase sulfur-carrier protein]-C-terminal-Gly-aminoethanethioate + cyclic pyranopterin phosphate + H2O = molybdopterin + 2 [molybdopterin-synthase sulfur-carrier protein]-C-terminal Gly-Gly + 2 H(+) [RHEA:26333]
Member: molybdopterin molybdotransferase (EC 2.10.1.1); molybdopterin adenylyltransferase (EC 2.7.7.75). Genes: Gphn (A0A6P6DAV9)
  adenylyl-molybdopterin + molybdate = Mo-molybdopterin + AMP + H(+) [RHEA:35047]
  molybdopterin + ATP + H(+) = adenylyl-molybdopterin + diphosphate [RHEA:31331]
Member: molybdopterin-synthase adenylyltransferase (EC 2.7.7.80); molybdopterin synthase sulfurtransferase (EC 2.8.1.11). Genes: Mocs3 (A0A6P3FF45)
  [molybdopterin-synthase sulfur-carrier protein]-C-terminal Gly-Gly + ATP + H(+) = [molybdopterin-synthase sulfur-carrier protein]-C-terminal Gly-Gly-AMP + diphosphate [RHEA:43616]
  [molybdopterin-synthase sulfur-carrier protein]-C-terminal Gly-Gly-AMP + S-sulfanyl-L-cysteinyl-[cysteine desulfurase] + AH2 = [molybdopterin-synthase sulfur-carrier protein]-C-terminal-Gly-aminoethanethioate + L-cysteinyl-[cysteine desulfurase] + A + AMP + 2 H(+) [RHEA:48612]
Member: cyclic pyranopterin monophosphate synthase (EC 4.6.1.17); GTP 3',8-cyclase (EC 4.1.99.22). Genes: Mocs1 (A0A6P3ER26)
  (8S)-3',8-cyclo-7,8-dihydroguanosine 5'-triphosphate = cyclic pyranopterin phosphate + diphosphate [RHEA:49580]
  GTP + AH2 + S-adenosyl-L-methionine = (8S)-3',8-cyclo-7,8-dihydroguanosine 5'-triphosphate + 5'-deoxyadenosine + L-methionine + A + H(+) [RHEA:49576]
Other members. Genes: LOC101564912 (A0A6P3VDA4)

Pathway: molybdopterin biosynthesis (cofactor biosynthesis) in Octodon degus.
